Pathway: Bacterial chemotaxis - Vibrio atlanticus
KEGG pathway vsp02030
Organism: Vibrio atlanticus (Prokaryotes > Bacteria > other Gammaproteobacteria > Vibrio)
Derived from the reference map by orthology, which does not show that the pathway is active here.
Class: Cellular Processes > Cell motility

Chemotaxis is the process by which cells sense chemical gradients in their environment and then move towards more favorable conditions. In chemotaxis, events at the receptors control autophosphorylation of the CheA histidine kinase, and the phosphohistidine is the substrate for the response regulator CheY, which catalyzes the transfer of the phosphoryl group to a conserved aspartate. The resulting CheY-P can interact with the switch mechanism in the motor. This interaction causes a change in behavior, such as in direction or speed of rotation of flagella.

Interactions and regulation (reference wiring, genes placed by orthology):
VS_0843 [cheA] activates VS_0841 [cheY]/VS_1276 [cheY], VS_0844 [cheB] and VS_0799 [cheV]/VS_1039 [cheV]/VS_II0293 [cheV] by phosphorylation.
VS_0844 [cheB] activates and inhibits putative histidine kinase group (putative histidine kinase, VS_0251 [mcp], VS_0415 [mcp], VS_0595 [mcp], VS_0929 [mcp], VS_1062 [mcp], VS_1097 [mcp], VS_1157 [mcp], VS_1396 [mcp], VS_1510 [mcp], VS_1636 [mcp], VS_1728 [mcp], VS_1807 [mcp], VS_1907 [mcp], VS_1979 [mcp], VS_2080 [mcp], VS_2703 [mcp], VS_II0204 [mcp], VS_II0216 [mcp], VS_II0296 [mcp], VS_II0719 [mcp], VS_II0803 [mcp], VS_II1084 [mcp], VS_II1260 [mcp], VS_II1300 [mcp], VS_II1303 [mcp], VS_II1312 [mcp], VS_II1337 [mcp]) and VS_II1056 [aer] by demethylation.
VS_II1056 [aer] activates the complex of VS_0846 [cheW]/VS_0847 [cheW] + VS_0843 [cheA].
putative histidine kinase group activates the complex of VS_0846 [cheW]/VS_0847 [cheW] + VS_0843 [cheA].
VS_0841 [cheY]/VS_1276 [cheY] acts indirectly on the complex of VS_0831 [fliN] + VS_0830 [fliM] + VS_0824 [fliG].
The complex of VS_0831 [fliN] + VS_0830 [fliM] + VS_0824 [fliG] acts indirectly on the complex of VS_2403 [motA] + VS_2402 [motB].
VS_0800 [cheR] activates and inhibits putative histidine kinase group and VS_II1056 [aer] by methylation.
VS_0842 [cheZ] inhibits VS_0841 [cheY]/VS_1276 [cheY] by dephosphorylation.
VS_0289 [cheX] inhibits VS_0841 [cheY]/VS_1276 [cheY] by dephosphorylation.
VS_0831 [fliN] inhibits VS_0841 [cheY]/VS_1276 [cheY] by dephosphorylation.
Maltose activates VS_II0162 [malE]/VS_II0220 [malE].
D-Ribose activates VS_II0943 [rbsB].

Genes:
VS_0251: Methyl-accepting chemotaxis protein [K03406]
VS_0415: methyl-accepting chemotaxis protein [K03406]
VS_0595: Conserved hypothetical protein [K03406]
VS_0929: putative Methyl-accepting chemotaxis protein 1 [K03406]
VS_1062: Methyl-accepting chemotaxis protein [K03406]
VS_1097: Methyl-accepting chemotaxis protein [K03406]
VS_1157: Histidine kinase, HAMP region:Bacterial chemotaxis sensory transducer [K03406]
VS_1396: Methyl-accepting chemotaxis protein [K03406]
VS_1510: Methyl-accepting chemotaxis protein [K03406]
putative histidine kinase (VS_1536): bacterial sensor and chemotaxis protein [K03406]
VS_1636: Methyl-accepting chemotaxis protein [K03406]
VS_1728: Methyl-accepting chemotaxis protein [K03406]
VS_1807: Methyl-accepting chemotaxis protein [K03406]
VS_1907: methyl-accepting chemotaxis protein [K03406]
VS_1979: Methyl-accepting chemotaxis protein [K03406]
VS_2080: methyl-accepting chemotaxis protein [K03406]
VS_2703: methyl-accepting chemotaxis protein [K03406]
VS_II0204: putative methyl-accepting chemotaxis protein [K03406]
VS_II0216: Methyl-accepting chemotaxis protein [K03406]
VS_II0296: Methyl-accepting chemotaxis protein [K03406]
VS_II0719: Methyl-accepting chemotaxis protein [K03406]
VS_II0803: methyl-accepting chemotaxis protein [K03406]
VS_II1084: Methyl-accepting chemotaxis protein [K03406]
VS_II1260: Methyl-accepting chemotaxis protein [K03406]
VS_II1300: Methyl-accepting chemotaxis protein [K03406]
VS_II1303: Methyl-accepting chemotaxis protein [K03406]
VS_II1312: Methyl-accepting chemotaxis protein [K03406]
VS_II1337: putative methyl-accepting chemotaxis protein [K03406]
VS_II1056: Methyl-accepting chemotaxis protein [K03776]
VS_II0162: Maltose-binding periplasmic protein [K10108]
VS_II0220: ABC transporter: Substrate-binding protein precursor; Maltooligosaccharides uptake [K10108]
VS_II0943: ABC transporter: Substrate binding protein precursor [K10439]
VS_0843: Chemotaxis protein cheA [K03407; EC 2.7.13.3]
VS_0846: Conserved hypothetical protein [K03408]
VS_0847: Chemotaxis protein cheW [K03408]
VS_0841: chemotaxis protein CheY [K03413]
VS_1276: putative chemotaxis protein CheY [K03413]
VS_0842: Chemotaxis protein CheZ [K03414]
VS_0289: hypothetical protein [K03409]
VS_0844: chemotaxis protein CheB [K03412; EC 3.1.1.61, 3.5.1.44]
VS_0799: Chemotaxis signal transduction protein [K03415]
VS_1039: Chemotaxis protein [K03415]
VS_II0293: Chemotaxis protein [K03415]
VS_0800: Methylase of chemotaxis methyl-accepting protein CheR [K00575; EC 2.1.1.80]
VS_0824: Flagellar motor switch protein fliG [K02410]
VS_0830: Flagellar motor switch protein fliM [K02416]
VS_0831: Flagellar motor switch protein fliN [K02417]
VS_2403: flagellar motor protein [K02556]
VS_2402: Flagellar motor protein [K02557]
